Prephenate biosynthesis in Chelonobacter oris

Class: Metabolic intermediate biosynthesis. Proteins placed by automatic annotation (unreviewed entries).

Sub-pathway: prephenate from chorismate
Step 1 of 1: chorismate mutase (EC 5.4.99.5); prephenate dehydratase (EC 4.2.1.51). Genes: pheA (OA57_09500, A0A0A3B8E0)
  chorismate = prephenate [RHEA:13897]
  prephenate + H(+) = 3-phenylpyruvate + CO2 + H2O [RHEA:21648]

Not placed at a step:
Other members. Genes: OA57_01745 (A0A0A3AV74)
